suberin monomers biosynthesis

Organism: Zea mays Ky21
Source: MaizeGDB_E2P2_Ky21 E2P2 pathway table (computationally predicted pathway/genome database)

Identifier: PWY-1121
Pathway class: Metabolic Clusters; Plant Cell Structures
Linked pathways: docosanoyl-CoA -> very long chain fatty acid biosynthesis II; palmitoyl-CoA -> palmitate biosynthesis II (bacteria and plants); oleoyl-CoA -> oleate biosynthesis I (plants); L-phenylalanine -> L-phenylalanine biosynthesis II
Evidence in the reference record: experimental
References: PMID 19525321

Summary (from the reference record of this pathway):
Suberin is a polymeric plant cell wall constituent mainly found in the epidermal tissues of underground plant parts. Suberin consists of two domains, a polyaromatic and a polyaliphatic domain. The polyaromatics are predominately located within the primary cell wall, and the polyaliphatics are located between the primary cell wall and the plasmalemma. The two domains are supposed to be cross-linked. The exact qualitative and quantitative composition of suberin monomers varies in different species. The major monomers found in the potato tuber polyaliphatics are ω-hydroxyacids (mainly 18-hydroxyoleate) and α,ω-diacids (mainly octadecenedioate). The monomers of the polyaromatics are hydroxycinnamic acids and derivatives. N-feruloyltyramine is a major aromatic monomer found in suberized potato tubers. In addition to the aromatics and aliphatics components, glycerol has been reported a major suberin component in potato. The role of glycerol is proposed to interlink aliphatic monomers, and possibly also to link polyaliphatics to polyaromatics, during suberin polymer assembly. The polymerization step of aromatic monomers has been shown to involve a peroxidase reaction. Note that the biosynthesis of suberin aliphatic monomers shares the same upstream reactions with cutin biosynthesis, and the biosynthesis of aromatics shares the same upstream reactions with lignin biosynthesis. Although both suberin and cutin contain aliphatic monomers, suberin differs from cutin by the chain length of aliphatic monomers, which can range from C16 to C32. The pathway depicted here represents the biosynthesis of the major suberin monomers, namely 18-hydroxyoleate, octadecenedioate, and N-feruloyltyramine, characterized in potato, as well as very long chain aliphatic monomers found in many plants.

Steps:
1. L-phenylalanine => trans-cinnamate + ammonium (EC 4.3.1.25, 4.3.1.24; PHENYLALANINE-AMMONIA-LYASE-RXN)
   no enzyme is linked to this step in the database
2. H+ + trans-cinnamate + dioxygen + NADPH => H2O + NADP+ + 4-coumarate (EC 1.14.13.11; TRANS-CINNAMATE-4-MONOOXYGENASE-RXN)
   no enzyme is linked to this step in the database
3. H+ + 4-coumarate + NADPH + dioxygen => trans-caffeate + H2O + NADP+ (EC 1.14.14.96; RXN-1103)
   no enzyme is linked to this step in the database
4. trans-caffeate + coenzyme A + ATP => (E)-caffeoyl-CoA + AMP + diphosphate (EC 6.2.1.12; RXN-1126)
   enzyme: 4-coumarate--CoA ligase, encoded by Zm00031ab002700, Zm00031ab004620, Zm00031ab042440, Zm00031ab050870, Zm00031ab184900, Zm00031ab195210, Zm00031ab243290, Zm00031ab310360, Zm00031ab404810, Zm00031ab420000
5. S-adenosyl-L-methionine + (E)-caffeoyl-CoA => H+ + feruloyl-CoA + S-adenosyl-L-homocysteine (EC 2.1.1.104; CAFFEOYL-COA-O-METHYLTRANSFERASE-RXN)
   enzyme: caffeoyl-CoA O-methyltransferase, encoded by Zm00031ab105760, Zm00031ab207260, Zm00031ab207270, Zm00031ab273920, Zm00031ab282470, Zm00031ab390210, Zm00031ab433510
6. S-adenosyl-L-methionine + trans-caffeate => H+ + ferulate + S-adenosyl-L-homocysteine (EC 2.1.1.68; RXN-1104)
   enzyme: caffeate O-methyltransferase, encoded by Zm00031ab178990
   follows step 3
7. ferulate + ATP + coenzyme A => feruloyl-CoA + AMP + diphosphate (EC 6.2.1.34; 6.2.1.34-RXN)
   no enzyme is linked to this step in the database
8. feruloyl-CoA + tyramine => H+ + N-feruloyltyramine + coenzyme A (EC 2.3.1.110; TYRAMINE-N-FERULOYLTRANSFERASE-RXN)
   no enzyme is linked to this step in the database
   follows step 5
9. oleoyl-CoA + H2O => H+ + oleate + coenzyme A (EC 3.1.2.2; RXN-9666)
   enzyme: palmitoyl-CoA hydrolase, encoded by Zm00031ab106980, Zm00031ab150700, Zm00031ab282420, Zm00031ab447070
10. oleate + dioxygen + a reduced [NADPH-hemoprotein reductase] => 18-hydroxyoleate + an oxidized [NADPH-hemoprotein reductase] + H2O (EC 1.14.14.80; RXN-16400)
   no enzyme is linked to this step in the database
11. 18-hydroxyoleate + NADP+ => 18-oxo-oleate + NADPH + H+ (EC 1.1.1; RXN-16416)
   no enzyme is linked to this step in the database
12. 18-oxo-oleate + NADP+ + H2O => α,ω-9Z-octadecenedioate + NADPH + 2 H+ (EC 1.2.1; RXN-16417)
   no enzyme is linked to this step in the database
13. α,ω-9Z-octadecenedioate + coenzyme A + ATP => ω-carboxy-(9Z)-octadec-9-enoyl-CoA + diphosphate + AMP (EC 6.2.1.3; RXN-16418)
   no enzyme is linked to this step in the database
14. palmitoyl-CoA + H2O => H+ + palmitate + coenzyme A (EC 3.1.2.2; PALMITOYL-COA-HYDROLASE-RXN)
   no enzyme is linked to this step in the database
15. palmitate + dioxygen + a reduced [NADPH-hemoprotein reductase] => 16-hydroxypalmitate + an oxidized [NADPH-hemoprotein reductase] + H2O (EC 1.14.14.80; RXN-16398)
   no enzyme is linked to this step in the database
16. 16-hydroxypalmitate + coenzyme A + ATP => 16-hydroxypalmitoyl-CoA + diphosphate + AMP (EC 6.2.1.3; RXN-16389)
   enzyme: long-chain-fatty-acid--CoA ligase, encoded by Zm00031ab085980, Zm00031ab097610, Zm00031ab123030, Zm00031ab157810, Zm00031ab162380, Zm00031ab162540, Zm00031ab163890, Zm00031ab175000, Zm00031ab203730, Zm00031ab204390, Zm00031ab208830, Zm00031ab209880, Zm00031ab391110, Zm00031ab421710, Zm00031ab424820, Zm00031ab434620, Zm00031ab452000
17. docosanoyl-CoA + NADPH + dioxygen + H+ => 22-hydroxy-docosanoyl-CoA + NADP+ + H2O (EC 1.14.13; RXN-12155)
   no enzyme is linked to this step in the database
18. 22-hydroxy-docosanoyl-CoA + NADP+ => 22-oxo-docosanoyl-CoA + NADPH + H+ (EC 1.1.1; RXN-12156)
   no enzyme is linked to this step in the database
19. 22-oxo-docosanoyl-CoA + NADP+ + H2O => 22-carboxy-docosanoyl-CoA + NADPH + 2 H+ (EC 1.2.1; RXN-12157)
   no enzyme is linked to this step in the database

Genes (39): Zm00031ab002700, Zm00031ab004620, Zm00031ab042440, Zm00031ab050870, Zm00031ab184900, Zm00031ab195210, Zm00031ab243290, Zm00031ab310360, Zm00031ab404810, Zm00031ab420000, Zm00031ab105760, Zm00031ab207260, Zm00031ab207270, Zm00031ab273920, Zm00031ab282470, Zm00031ab390210, Zm00031ab433510, Zm00031ab178990, Zm00031ab106980, Zm00031ab150700, Zm00031ab282420, Zm00031ab447070, Zm00031ab085980, Zm00031ab097610, Zm00031ab123030, Zm00031ab157810, Zm00031ab162380, Zm00031ab162540, Zm00031ab163890, Zm00031ab175000, Zm00031ab203730, Zm00031ab204390, Zm00031ab208830, Zm00031ab209880, Zm00031ab391110, Zm00031ab421710, Zm00031ab424820, Zm00031ab434620, Zm00031ab452000
